Gut microbiome atlas model msp_0539: Peptidoglycan biosynthesis
Organism: unclassified Roseburia (metagenomic species pangenome msp_0539)
8 reactions.
The model file names no subsystems; reactions are grouped by the subsystem or pathway that their identifiers have in BiGG, VMH, KEGG or MetaCyc, so a group may be only a fragment of its pathway.

- ATP + Ala-Ala + UDP-N-acetylmuramoyl-L-alanyl-D-glutamyl-L-lysine => ADP + Phosphate + H+ + UDP-N-acetylmuramoyl-L-alanyl-D-glutamyl-L-lysyl-D-alanyl-D-alanine in the cytosol. UDP-N-acetylmuramoyl-L-alanyl-D-glutamyl-L-lysine:alanyl-D-alanine (EC 6.3.2.10), no gene assigned.
- ATP + Ala-Ala + UDP-N-acetylmuramoyl-L-alanyl-gamma-D-glutamyl-L-lysine => ADP + Phosphate + H+ + UDPMurAc(oyl-L-Ala-D-gamma-Glu-L-Lys-D-Ala-D-Ala) in the cytosol. UDP-N-acetylmuramoyl-L-alanyl-D-glutamyl-L-lysine:alanyl-D-alanine (EC 6.3.2.10), no gene assigned.
- Undecaprenylphosphate + UDPMurAc(oyl-L-Ala-D-gamma-Glu-L-Lys-D-Ala-D-Ala) <=> UMP + MurAc(oyl-L-Ala-D-gamma-Glu-L-Lys-D-Ala-D-Ala)-diphospho- undecaprenol in the cytosol. UDPMurAc(oyl-L-Ala-D-gamma-Glu-L-Lys-D-Ala-D-Ala):undecaprenyl- (EC 2.7.8.13), no gene assigned.
- Undecaprenylphosphate + UDP-N-acetylmuramoyl-L-alanyl-D-glutamyl-6-carboxy-L-lysyl-D-alanyl- D-alanine <=> UMP + Undecaprenyl-diphospho-N-acetylmuramoyl-L-alanyl-D-glutamyl-meso-2-6-diaminopimeloyl-D-alanyl-D-alanine in the cytosol. UDPMurAc(oyl-L-Ala-D-gamma-Glu-L-Lys-D-Ala-D-Ala):undecaprenyl- (EC 2.7.8.13), no gene assigned.
- UDP-N-acetylglucosamine + Undecaprenyl-diphospho-N-acetylmuramoyl-L-alanyl-D-glutamyl-meso-2-6-diaminopimeloyl-D-alanyl-D-alanine <=> UDP + Undecaprenyl-diphospho-N-acetylmuramoyl--N-acetylglucosamine-L-ala-D-glu-meso-2-6-diaminopimeloyl-D-ala-D-ala in the cytosol. UDP-N-acetylglucosamine-N-acetylmuramyl-(pentapeptide)pyrophosphoryl-undecaprenol N-acetylglucosamine transferase (EC 2.4.1.227), no gene assigned.
- UDP-N-acetylglucosamine + MurAc(oyl-L-Ala-D-gamma-Glu-L-Lys-D-Ala-D-Ala)-diphospho- undecaprenol <=> UDP + Undecaprenyl-diphospho-N-acetylmuramoyl-(N-acetylglucosamine)-L-alanyl-gamma-D-glutamyl-L-lysyl-D-alanyl-D-alanine in the cytosol. UDP-N-acetylglucosamine-N-acetylmuramyl-(pentapeptide)pyrophosphoryl-undecaprenol N-acetylglucosamine transferase (EC 2.4.1.227), no gene assigned.
- ATP + NH3 + Undecaprenyl-diphospho-N-acetylmuramoyl-(N-acetylglucosamine)-L-alanyl-gamma-D-glutamyl-L-lysyl-D-alanyl-D-alanine => ADP + Phosphate + H+ + Undecaprenyl-diphospho-N-acetylmuramoyl-(N-acetylglucosamine)-L-alanyl-D-isoglutaminyl-L-lysyl-D-alanyl-D-alanine in the cytosol. Undecaprenyl-diphospho-N-acetylmuramoyl-(N-acetylglucosamine)- (EC 6.3.1.2), no gene assigned.
- H2O + Bactoprenyl diphosphate => Phosphate + H+ + Undecaprenylphosphate in the cytosol. Undecaprenyl-diphosphate phosphohydrolase (EC 3.6.1.27), no gene assigned.